Protein processing in endoplasmic reticulum - Rufibacter sp. DG15C
KEGG pathway rud04141
Organism: Rufibacter sp. DG15C (Prokaryotes > Bacteria > Bacteroidota > Rufibacter)
Genes are placed on KEGG's reference pathway by orthology. The organism may not use every step.
Class: Genetic Information Processing > Folding, sorting and degradation

## Genes
TH61_06145: molecular chaperone Hsp90 [K04079]
TH61_09855: hypothetical protein [K13993]
